23S rRNA modification in Breznakiella homolactica RmG30

Genome GCF_016616095.2 (Spirochaetota); 8 of 12 orthologous groups present.

- RlmE, 23S rRNA U2552 (ribose-2'-O)-methylase RlmE/FtsJ (COG0293; EC 2.1.1.166): JFL75_RS12640 (WP_215627043.1, 208 aa)
  uridine(2552) in 23S rRNA + S-adenosyl-L-methionine = 2'-O-methyluridine(2552) in 23S rRNA + S-adenosyl-L-homocysteine + H(+)
- RlmJ, 23S rRNA A2030 N6-methylase RlmJ (COG2961; EC 2.1.1.266): JFL75_RS19940 (WP_215628427.1, 275 aa)
  adenosine(2030) in 23S rRNA + S-adenosyl-L-methionine = N(6)-methyladenosine(2030) in 23S rRNA + S-adenosyl-L-homocysteine + H(+)
- RlmK, 23S rRNA G2069 N7-methylase RlmK or C1962 C5-methylase RlmI (COG1092; EC 2.1.1.264): JFL75_RS05505 (WP_215625687.1, 340 aa), JFL75_RS16705 (WP_215627808.1, 448 aa)
  guanosine(2069) in 23S rRNA + S-adenosyl-L-methionine = N(2)-methylguanosine(2069) in 23S rRNA + S-adenosyl-L-homocysteine + H(+)
- RlmL, 23S rRNA G2445 N2-methylase RlmL (COG0116; EC 2.1.1.173): JFL75_RS13515 (WP_223292655.1, 393 aa)
  guanosine(2445) in 23S rRNA + S-adenosyl-L-methionine = N(2)-methylguanosine(2445) in 23S rRNA + S-adenosyl-L-homocysteine + H(+)
- RlmM, 23S rRNA C2498 (ribose-2'-O)-methylase RlmM (COG2933; EC 2.1.1.186): JFL75_RS13510 (WP_215627200.1, 323 aa)
  cytidine(2498) in 23S rRNA + S-adenosyl-L-methionine = 2'-O-methylcytidine(2498) in 23S rRNA + S-adenosyl-L-homocysteine + H(+)
- RlmN, 23S rRNA A2503 and tRNA A37 adenine C2-methylase RlmN (COG0820; EC 2.1.1.192): JFL75_RS03830 (WP_215625375.1, 345 aa)
  (1) adenosine(2503) in 23S rRNA + 2 reduced [2Fe-2S]-[ferredoxin] + 2 S-adenosyl-L-methionine = 2-methyladenosine(2503) in 23S rRNA + 5'-deoxyadenosine + L-methionine + 2 oxidized [2Fe-2S]-[ferredoxin] + S-adenosyl-L-homocysteine. (2) adenosine(37) in tRNA + 2 reduced [2Fe-2S]-[ferredoxin] + 2 S-adenosyl-L-methionine = 2-methyladenosine(37) in tRNA + 5'-deoxyadenosine + L-methionine + 2 oxidized [2Fe-2S]-[ferredoxin] + S-adenosyl-L-homocysteine
- RlhA, 23S rRNA C2501 and tRNA U34 5'-hydroxylation protein RlhA/YrrN/YrrO (COG0826): JFL75_RS11630 (WP_215626857.1, 700 aa), JFL75_RS20520 (WP_215628526.1, 421 aa)
- RluA, 23S rRNA- or tRNA-specific pseudouridine synthase RluA (COG0564; EC 5.4.99.28;EC 5.4.99.29): JFL75_RS03185 (WP_215625252.1, 324 aa), JFL75_RS03660 (WP_215625344.1, 312 aa), JFL75_RS03670 (WP_215625346.1, 241 aa), JFL75_RS09245 (WP_223292810.1, 261 aa), JFL75_RS16905 (WP_215627848.1, 278 aa), JFL75_RS18940 (WP_223292706.1, 236 aa), JFL75_RS20780 (WP_215628574.1, 214 aa)
  uridine(32) in tRNA = pseudouridine(32) in tRNA; uridine(746) in 23S rRNA = pseudouridine(746) in 23S rRNA
Not found in this genome: RlmF (COG3129), RlmH (COG1576), MrnC (COG1939), YhaM (COG3481)
